Protein homeostasis > ubiquitin-proteasome system > ubiquitin-fold protein deconjugation > ubiquitin deconjugation > UBP deubiquitinase activities > deubiquitinase (UBP3-4)
Arabidopsis thaliana, MapMan bin assignment (PLAZA 5.0)

Identifier: 19.2.3.1.1.2
Parent bin: Protein homeostasis > ubiquitin-proteasome system > ubiquitin-fold protein deconjugation > ubiquitin deconjugation > UBP deubiquitinase activities

Genes assigned to this bin (2):
- UBP4 (ubiquitin-specific protease 4)
- UBP3 (ubiquitin-specific protease 3)
